Galactose metabolism in Hyphomonas atlantica

Class: Carbohydrate metabolism. Proteins placed by automatic annotation (unreviewed entries).

Member: UDP-glucose 4-epimerase (EC 5.1.3.2). Genes: HY36_11595 (A0A059DWR7)
  UDP-alpha-D-glucose = UDP-alpha-D-galactose [RHEA:22168]
